Organism: Rattus norvegicus (translated from human by orthology)

Regulation collected from pathway and interaction resources:
1. Fos (Protein c-Fos) induces transcription of [this gene product] [ExTRI, HOCOMOCO, NTNU.Curated, PAZAR, DoRothEA confidence C; PMID 9495317]
2. Jun (Transcription factor Jun) induces transcription of [this gene product] [NTNU.Curated; PMID 9495317]
3. Binding partners, no direction known: App [HINT, IntAct; PMID 12878203, 29934309, 32814053]

Target: Klk6
Identifier: F7F6H9